A KEGG organism pathway
Organism: Aurantimicrobium minutum (Prokaryotes > Bacteria > Actinomycetota > Aurantimicrobium)
Derived from the reference map by orthology, which does not show that the pathway is active here.
Only part of this genome's gene assignments is listed here.

## Interactions and regulation (reference wiring, genes placed by orthology)
Key: -> activation, -| inhibition, => induced expression, =| repressed expression, --- binding, -+- dissociation, ..> indirect effect, -/- lost interaction, ... state change.
Orthophosphate is linked to AUMI_115240 [senX3] (relation type not given)
AUMI_11330 [mtrB] -> AUMI_11320 [mtrA] (phosphorylation)
AUMI_11320 [mtrA] => AUMI_113870 [dnaA]

## Genes
AUMI_115640: putative citrate lyase beta subunit [K01644; EC 4.1.3.34]
AUMI_19600: citrate lyase beta subunit [K01644; EC 4.1.3.34]
AUMI_10020: glutamine synthetase I [K01915; EC 6.3.1.2]
AUMI_115730: gamma-glutamylpolyamine synthetase [K01915; EC 6.3.1.2]
AUMI_14660: glutamine synthetase [K01915; EC 6.3.1.2]
AUMI_14680: glutamine synthetase I [K01915; EC 6.3.1.2]
AUMI_18190: glutamine synthetase [K01915; EC 6.3.1.2]
AUMI_14180: cytochrome c assembly protein [K02259; EC 1.17.99.9]
AUMI_10660: Helicase/secretion neighborhood ATPase [K02283; EC 7.4.2.8]
AUMI_12170: pilus assembly ATPase, type II/type IV pathway secretion protein [K02283; EC 7.4.2.8]
AUMI_113870: chromosomal replication initiator protein DnaA [K02313]
AUMI_12200: pilus assembly protein Flp/PilA [K02651]
AUMI_113080: Uncharacterized protein [K07260; EC 3.4.17.14]
AUMI_11330: ATPase/histidine kinase/DNA gyrase B/HSP90 domain protein [K07654; EC 2.7.13.3]
AUMI_11320: two-component system, OmpR family, response regulator MtrA [K07670]
AUMI_115240: putative chemotaxis histidine kinase CheA [K07768; EC 2.7.13.3]
AUMI_12820: putative serine protease PepD [K08372; EC 3.4.21.-]

This pathway is Two-component system - Aurantimicrobium minutum.
KEGG pathway amin02020
Class: Environmental Information Processing > Signal transduction

Two-component signal transduction systems enable bacteria to sense, respond, and adapt to changes in their environment or in their intracellular state. Each two-component system consists of a sensor protein-histidine kinase (HK) and a response regulator (RR). In the prototypical two-component pathway, the sensor HK phosphorylates its own conserved His residue in response to a signal(s) in the environment. Subsequently, the phosphoryl group of HK is transferred onto a specific Asp residue on the RR. The activated RR can then effect changes in cellular physiology, often by regulating gene expression. Two-component pathways thus often enable cells to sense and respond to stimuli by inducing changes in transcription.
